# Cell wall organisation > pectin > rhamnogalacturonan II > biosynthesis > 1,3-alpha-D-xylosyltransferase

Organism: Lactuca sativa
Source: MapMan bin assignment (PLAZA 5.0)

Genes assigned to this bin (1):
- Lsat_1_v5_gn_7_2560

Identifier: 21.3.3.1.1
Parent bin: Cell wall organisation > pectin > rhamnogalacturonan II > biosynthesis
